# Taurine and hypotaurine metabolism - Campylobacter sp. RM16704
KEGG pathway camr00430
Organism: Campylobacter sp. RM16704 (Prokaryotes > Bacteria > Campylobacterota > Campylobacter)
Derived from the reference map by orthology, which does not show that the pathway is active here.
Class: Metabolism > Metabolism of other amino acids

[Phosphate acetyltransferase-acetate kinase pathway, acetyl-CoA => acetate (module M00579, complete in this genome)]
1. Acetyl-CoA <=> Acetyl phosphate. Acetyl-CoA + Orthophosphate <=> CoA + Acetyl phosphate (R00230, EC 2.3.1.8). Catalysed by phosphate acetyltransferase: pta (CAQ16704_0675).
2. Acetyl phosphate <=> Acetate. ATP + Acetate <=> ADP + Acetyl phosphate (R00315, EC 2.7.2.1). Catalysed by acetate kinase: ackA (CAQ16704_0676).

[Modules complete in this genome]
  Phosphate acetyltransferase-acetate kinase pathway, acetyl-CoA => acetate (M00579)
